One subsystem of AGORA2 Lactobacillus animalis ERR2221280, a genome-scale metabolic model of Lactobacillus animalis ERR2221280, version 2.01: 98 reactions and 7 genes.
Reactions are grouped by the subsystem they have in other AGORA2 strains.

reaction | equation | compartment | EC | gene rule | PMID
2-methylpropionyl-ACPmalonyl-[acyl-carrier-protein] C-acyltransferase (decarboxylating) | 2-methylpropionyl-ACP,isobutyryl-ACP + H+ + Malonyl-[acyl-carrier protein] => 4-methyl-3-oxo-pentanoyl-ACP + acyl carrier protein + CO2 | cytoplasm | 2.3.1.41 | (ERR2221280.contigs.RAST.CDS.969 or ERR2221280.contigs.RAST.CDS.10) and ERR2221280.contigs.RAST.CDS.14 | -
4-methyl-3-oxo-pentanoyl-ACPNADP+ oxidoreductase | 4-methyl-3-oxo-pentanoyl-ACP + H+ + NADPH <=> 4-methyl-3-hydroxy-pentanoyl-ACP + NADP+ | cytoplasm | 1.1.1.100 | ERR2221280.contigs.RAST.CDS.1561 or ERR2221280.contigs.RAST.CDS.67 or ERR2221280.contigs.RAST.CDS.13 | -
3-methylbutanoyl-ACPmalonyl-[acyl-carrier-protein] C-acyltransferase (decarboxylating) | 3-methylbutanoyl-ACP,isovaleryl-ACP + H+ + Malonyl-[acyl-carrier protein] => 5-methyl-3-oxo-hexanoyl-ACP + acyl carrier protein + CO2 | cytoplasm | 2.3.1.41 | ERR2221280.contigs.RAST.CDS.14 and (ERR2221280.contigs.RAST.CDS.10 or ERR2221280.contigs.RAST.CDS.969) | -
5-methyl-3-oxo-hexanoyl-ACPNADP+ oxidoreductase | 5-methyl-3-oxo-hexanoyl-ACP + H+ + NADPH <=> 5-methyl-3-hydroxy-hexanoyl-ACP + NADP+ | cytoplasm | 1.1.1.100 | ERR2221280.contigs.RAST.CDS.13 or ERR2221280.contigs.RAST.CDS.1561 or ERR2221280.contigs.RAST.CDS.67 | -
5-methyl-3-hydroxy-hexanoyl-ACP hydro-lyase | 5-methyl-3-hydroxy-hexanoyl-ACP => 5-methyl-trans-hex-2-enoyl-ACP + H2O | cytoplasm | 4.2.1.59 | - | -
5-methyl-trans-hex-2-enoyl-ACPNAD+ oxidoreductase (A-specific) | 5-methyl-trans-hex-2-enoyl-ACP + H+ + NADH => 5-methyl-hexanoyl-ACP + NAD+ | cytoplasm | 1.3.1.9 | ERR2221280.contigs.RAST.CDS.20 | -
5-methyl-hexanoyl-ACPmalonyl-[acyl-carrier-protein] C-acyltransferase (decarboxylating) | 5-methyl-hexanoyl-ACP + H+ + Malonyl-[acyl-carrier protein] => 7-methyl-3-oxo-octanoyl-ACP + acyl carrier protein + CO2 | cytoplasm | 2.3.1.41 | ERR2221280.contigs.RAST.CDS.14 and (ERR2221280.contigs.RAST.CDS.969 or ERR2221280.contigs.RAST.CDS.10) | -
7-methyl-3-oxo-octanoyl-ACPNADP+ oxidoreductase | 7-methyl-3-oxo-octanoyl-ACP + H+ + NADPH <=> 7-methyl-3-hydroxy-octanoyl-ACP + NADP+ | cytoplasm | 1.1.1.100 | ERR2221280.contigs.RAST.CDS.67 or ERR2221280.contigs.RAST.CDS.1561 or ERR2221280.contigs.RAST.CDS.13 | -
7-methyl-3-hydroxy-octanoyl-ACP hydro-lyase | 7-methyl-3-hydroxy-octanoyl-ACP => 7-methyl-trans-oct-2-enoyl-ACP + H2O | cytoplasm | 4.2.1.59 | - | -
7-methyl-trans-oct-2-enoyl-ACPNAD+ oxidoreductase (A-specific) | 7-methyl-trans-oct-2-enoyl-ACP + H+ + NADH => 7-methyl-octanoyl-ACP + NAD+ | cytoplasm | 1.3.1.9 | ERR2221280.contigs.RAST.CDS.20 | -
7-methyl-octanoyl-ACPmalonyl-[acyl-carrier-protein] C-acyltransferase (decarboxylating) | 7-methyl-octanoyl-ACP + H+ + Malonyl-[acyl-carrier protein] => 9-methyl-3-oxo-decanoyl-ACP + acyl carrier protein + CO2 | cytoplasm | 2.3.1.41 | (ERR2221280.contigs.RAST.CDS.969 or ERR2221280.contigs.RAST.CDS.10) and ERR2221280.contigs.RAST.CDS.14 | -
9-methyl-3-oxo-decanoyl-ACPNADP+ oxidoreductase | 9-methyl-3-oxo-decanoyl-ACP + H+ + NADPH <=> 9-methyl-3-hydroxy-decanoyl-ACP + NADP+ | cytoplasm | 1.1.1.100 | ERR2221280.contigs.RAST.CDS.1561 or ERR2221280.contigs.RAST.CDS.67 or ERR2221280.contigs.RAST.CDS.13 | -
9-methyl-3-hydroxy-decanoyl-ACP hydro-lyase | 9-methyl-3-hydroxy-decanoyl-ACP => 9-methyl-trans-dec-2-enoyl-ACP + H2O | cytoplasm | 4.2.1.59 | - | -
9-methyl-trans-dec-2-enoyl-ACPNAD+ oxidoreductase (A-specific) | 9-methyl-trans-dec-2-enoyl-ACP + H+ + NADH => 9-methyl-decanoyl-ACP + NAD+ | cytoplasm | 1.3.1.9 | ERR2221280.contigs.RAST.CDS.20 | -
9-methyl-decanoyl-ACPmalonyl-[acyl-carrier-protein] C-acyltransferase (decarboxylating) | 9-methyl-decanoyl-ACP + H+ + Malonyl-[acyl-carrier protein] => 11-methyl-3-oxo-dodecanoyl-ACP + acyl carrier protein + CO2 | cytoplasm | 2.3.1.41 | ERR2221280.contigs.RAST.CDS.14 and (ERR2221280.contigs.RAST.CDS.10 or ERR2221280.contigs.RAST.CDS.969) | -
11-methyl-3-oxo-dodecanoyl-ACPNADP+ oxidoreductase | 11-methyl-3-oxo-dodecanoyl-ACP + H+ + NADPH <=> 11-methyl-3-hydroxy-dodecanoyl-ACP + NADP+ | cytoplasm | 1.1.1.100 | ERR2221280.contigs.RAST.CDS.13 or ERR2221280.contigs.RAST.CDS.67 or ERR2221280.contigs.RAST.CDS.1561 | -
11-methyl-3-hydroxy-dodecanoyl-ACP hydro-lyase | 11-methyl-3-hydroxy-dodecanoyl-ACP => 11-methyl-trans-dodec-2-enoyl-ACP + H2O | cytoplasm | 4.2.1.59 | - | -
11-methyl-trans-dodec-2-enoyl-ACPNAD+ oxidoreductase (A-specific) | 11-methyl-trans-dodec-2-enoyl-ACP + H+ + NADH => 11-methyl-dodecanoyl-ACP + NAD+ | cytoplasm | 1.3.1.9 | ERR2221280.contigs.RAST.CDS.20 | -
11-methyl-dodecanoyl-ACPmalonyl-[acyl-carrier-protein] C-acyltransferase (decarboxylating) | 11-methyl-dodecanoyl-ACP + H+ + Malonyl-[acyl-carrier protein] => 13-methyl-3-oxo-tetra-decanoyl-ACP + acyl carrier protein + CO2 | cytoplasm | 2.3.1.41 | ERR2221280.contigs.RAST.CDS.14 and (ERR2221280.contigs.RAST.CDS.969 or ERR2221280.contigs.RAST.CDS.10) | -
13-methyl-3-oxo-tetra-decanoyl-ACPNADP+ oxidoreductase | 13-methyl-3-oxo-tetra-decanoyl-ACP + H+ + NADPH <=> 13-methyl-3-hydroxy-tetra-decanoyl-ACP + NADP+ | cytoplasm | 1.1.1.100 | ERR2221280.contigs.RAST.CDS.13 or ERR2221280.contigs.RAST.CDS.1561 or ERR2221280.contigs.RAST.CDS.67 | -
13-methyl-3-hydroxy-tetra-decanoyl-ACP hydro-lyase | 13-methyl-3-hydroxy-tetra-decanoyl-ACP => 13-methyl-trans-tetra-dec-2-enoyl-ACP + H2O | cytoplasm | 4.2.1.59 | - | -
13-methyl-trans-tetra-dec-2-enoyl-ACPNAD+ oxidoreductase (A-specific) | 13-methyl-trans-tetra-dec-2-enoyl-ACP + H+ + NADH => 13-methyl-tetra-decanoyl-ACP + NAD+ | cytoplasm | 1.3.1.9 | ERR2221280.contigs.RAST.CDS.20 | -
13-methyl-tetra-decanoyl-ACPmalonyl-[acyl-carrier-protein] C-acyltransferase (decarboxylating) | 13-methyl-tetra-decanoyl-ACP + H+ + Malonyl-[acyl-carrier protein] => 15-methyl-3-oxo-hexa-decanoyl-ACP + acyl carrier protein + CO2 | cytoplasm | 2.3.1.41 | ERR2221280.contigs.RAST.CDS.14 and (ERR2221280.contigs.RAST.CDS.969 or ERR2221280.contigs.RAST.CDS.10) | -
15-methyl-3-oxo-hexa-decanoyl-ACPNADP+ oxidoreductase | 15-methyl-3-oxo-hexa-decanoyl-ACP + H+ + NADPH <=> 15-methyl-3-hydroxy-hexa-decanoyl-ACP + NADP+ | cytoplasm | 1.1.1.100 | ERR2221280.contigs.RAST.CDS.67 or ERR2221280.contigs.RAST.CDS.1561 or ERR2221280.contigs.RAST.CDS.13 | -
15-methyl-3-hydroxy-hexa-decanoyl-ACP hydro-lyase | 15-methyl-3-hydroxy-hexa-decanoyl-ACP => 15-methyl-trans-hexa-dec-2-enoyl-ACP + H2O | cytoplasm | 4.2.1.59 | - | -
15-methyl-trans-hexa-dec-2-enoyl-ACPNAD+ oxidoreductase (A-specific) | 15-methyl-trans-hexa-dec-2-enoyl-ACP + H+ + NADH => 15-methyl-hexa-decanoyl-ACP + NAD+ | cytoplasm | 1.3.1.9 | ERR2221280.contigs.RAST.CDS.20 | -
4-methyl-3-oxo-hexanoyl-ACPmalonyl-[acyl-carrier-protein] C-acyltransferase (decarboxylating) | 2-methylbutanoyl-ACP,2-methylbutyryl-ACP + H+ + Malonyl-[acyl-carrier protein] => 4-methyl-3-oxo-hexanoyl-ACP + acyl carrier protein + CO2 | cytoplasm | 2.3.1.41 | (ERR2221280.contigs.RAST.CDS.10 or ERR2221280.contigs.RAST.CDS.969) and ERR2221280.contigs.RAST.CDS.14 | -
4-methyl-3-oxo-hexanoyl-ACPNADP+ oxidoreductase | 4-methyl-3-oxo-hexanoyl-ACP + H+ + NADPH <=> 4-methyl-3-hydroxy-hexanoyl-ACP + NADP+ | cytoplasm | 1.1.1.100 | ERR2221280.contigs.RAST.CDS.1561 or ERR2221280.contigs.RAST.CDS.67 or ERR2221280.contigs.RAST.CDS.13 | -
4-methyl-3-hydroxy-hexanoyl-ACP hydro-lyase | 4-methyl-3-hydroxy-hexanoyl-ACP => 4-methyl-trans-hex-2-enoyl-ACP + H2O | cytoplasm | 4.2.1.59 | - | -
4-methyl-trans-hex-2-enoyl-ACPNAD+ oxidoreductase (A-specific) | 4-methyl-trans-hex-2-enoyl-ACP + H+ + NADH => 4-methyl-hexanoyl-ACP + NAD+ | cytoplasm | 1.3.1.9 | ERR2221280.contigs.RAST.CDS.20 | -
4-methyl-hexanoyl-ACPmalonyl-[acyl-carrier-protein] C-acyltransferase (decarboxylating) | 4-methyl-hexanoyl-ACP + H+ + Malonyl-[acyl-carrier protein] => 6-methyl-3-oxo-octanoyl-ACP + acyl carrier protein + CO2 | cytoplasm | 2.3.1.41 | (ERR2221280.contigs.RAST.CDS.10 or ERR2221280.contigs.RAST.CDS.969) and ERR2221280.contigs.RAST.CDS.14 | -
6-methyl-3-oxo-octanoyl-ACPNADP+ oxidoreductase | 6-methyl-3-oxo-octanoyl-ACP + H+ + NADPH <=> 6-methyl-3-hydroxy-octanoyl-ACP + NADP+ | cytoplasm | 1.1.1.100 | ERR2221280.contigs.RAST.CDS.13 or ERR2221280.contigs.RAST.CDS.67 or ERR2221280.contigs.RAST.CDS.1561 | -
6-methyl-3-hydroxy-octanoyl-ACP hydro-lyase | 6-methyl-3-hydroxy-octanoyl-ACP => 6-methyl-trans-oct-2-enoyl-ACP + H2O | cytoplasm | 4.2.1.59 | - | -
6-methyl-trans-oct-2-enoyl-ACPNAD+ oxidoreductase (A-specific) | 6-methyl-trans-oct-2-enoyl-ACP + H+ + NADH => 6-methyl-octanoyl-ACP + NAD+ | cytoplasm | 1.3.1.9 | ERR2221280.contigs.RAST.CDS.20 | -
6-methyl-octanoyl-ACPmalonyl-[acyl-carrier-protein] C-acyltransferase (decarboxylating) | 6-methyl-octanoyl-ACP + H+ + Malonyl-[acyl-carrier protein] => 8-methyl-3-oxo-decanoyl-ACP + acyl carrier protein + CO2 | cytoplasm | 2.3.1.41 | ERR2221280.contigs.RAST.CDS.14 and (ERR2221280.contigs.RAST.CDS.969 or ERR2221280.contigs.RAST.CDS.10) | -
8-methyl-3-oxo-decanoyl-ACPNADP+ oxidoreductase | 8-methyl-3-oxo-decanoyl-ACP + H+ + NADPH <=> 8-methyl-3-hydroxy-decanoyl-ACP + NADP+ | cytoplasm | 1.1.1.100 | ERR2221280.contigs.RAST.CDS.13 or ERR2221280.contigs.RAST.CDS.67 or ERR2221280.contigs.RAST.CDS.1561 | -
8-methyl-3-hydroxy-decanoyl-ACP hydro-lyase | 8-methyl-3-hydroxy-decanoyl-ACP => 8-methyl-trans-dec-2-enoyl-ACP + H2O | cytoplasm | 4.2.1.59 | - | -
8-methyl-trans-dec-2-enoyl-ACPNAD+ oxidoreductase (A-specific) | 8-methyl-trans-dec-2-enoyl-ACP + H+ + NADH => 8-methyl-decanoyl-ACP + NAD+ | cytoplasm | 1.3.1.9 | ERR2221280.contigs.RAST.CDS.20 | -
8-methyl-decanoyl-ACPmalonyl-[acyl-carrier-protein] C-acyltransferase (decarboxylating) | 8-methyl-decanoyl-ACP + H+ + Malonyl-[acyl-carrier protein] => 10-methyl-3-oxo-dodecanoyl-ACP + acyl carrier protein + CO2 | cytoplasm | 2.3.1.41 | (ERR2221280.contigs.RAST.CDS.10 or ERR2221280.contigs.RAST.CDS.969) and ERR2221280.contigs.RAST.CDS.14 | -
10-methyl-3-oxo-dodecanoyl-ACPNADP+ oxidoreductase | 10-methyl-3-oxo-dodecanoyl-ACP + H+ + NADPH <=> 10-methyl-3-hydroxy-dodecanoyl-ACP + NADP+ | cytoplasm | 1.1.1.100 | ERR2221280.contigs.RAST.CDS.67 or ERR2221280.contigs.RAST.CDS.1561 or ERR2221280.contigs.RAST.CDS.13 | -
10-methyl-3-hydroxy-dodecanoyl-ACP hydro-lyase | 10-methyl-3-hydroxy-dodecanoyl-ACP => 10-methyl-trans-dodec-2-enoyl-ACP + H2O | cytoplasm | 4.2.1.59 | - | -
10-methyl-trans-dodec-2-enoyl-ACPNAD+ oxidoreductase (A-specific) | 10-methyl-trans-dodec-2-enoyl-ACP + H+ + NADH => 10-methyl-dodecanoyl-ACP + NAD+ | cytoplasm | 1.3.1.9 | ERR2221280.contigs.RAST.CDS.20 | -
10-methyl-dodecanoyl-ACPmalonyl-[acyl-carrier-protein] C-acyltransferase (decarboxylating) | 10-methyl-dodecanoyl-ACP + H+ + Malonyl-[acyl-carrier protein] => 12-methyl-3-oxo-tetra-decanoyl-ACP + acyl carrier protein + CO2 | cytoplasm | 2.3.1.41 | ERR2221280.contigs.RAST.CDS.14 and (ERR2221280.contigs.RAST.CDS.10 or ERR2221280.contigs.RAST.CDS.969) | -
12-methyl-3-oxo-tetra-decanoyl-ACPNADP+ oxidoreductase | 12-methyl-3-oxo-tetra-decanoyl-ACP + H+ + NADPH <=> 12-methyl-3-hydroxy-tetra-decanoyl-ACP + NADP+ | cytoplasm | 1.1.1.100 | ERR2221280.contigs.RAST.CDS.13 or ERR2221280.contigs.RAST.CDS.1561 or ERR2221280.contigs.RAST.CDS.67 | -
12-methyl-3-hydroxy-tetra-decanoyl-ACP hydro-lyase | 12-methyl-3-hydroxy-tetra-decanoyl-ACP => 12-methyl-trans-tetra-dec-2-enoyl-ACP + H2O | cytoplasm | 4.2.1.59 | - | -
12-methyl-trans-tetra-dec-2-enoyl-ACPNAD+ oxidoreductase (A-specific) | 12-methyl-trans-tetra-dec-2-enoyl-ACP + H+ + NADH => 12-methyl-tetra-decanoyl-ACP + NAD+ | cytoplasm | 1.3.1.9 | ERR2221280.contigs.RAST.CDS.20 | -
12-methyl-tetra-decanoyl-ACPmalonyl-[acyl-carrier-protein] C-acyltransferase (decarboxylating) | 12-methyl-tetra-decanoyl-ACP + H+ + Malonyl-[acyl-carrier protein] => 14-methyl-3-oxo-hexa-decanoyl-ACP + acyl carrier protein + CO2 | cytoplasm | 2.3.1.41 | (ERR2221280.contigs.RAST.CDS.969 or ERR2221280.contigs.RAST.CDS.10) and ERR2221280.contigs.RAST.CDS.14 | -
14-methyl-3-oxo-hexa-decanoyl-ACPNADP+ oxidoreductase | 14-methyl-3-oxo-hexa-decanoyl-ACP + H+ + NADPH <=> 14-methyl-3-hydroxy-hexa-decanoyl-ACP + NADP+ | cytoplasm | 1.1.1.100 | ERR2221280.contigs.RAST.CDS.1561 or ERR2221280.contigs.RAST.CDS.67 or ERR2221280.contigs.RAST.CDS.13 | -
14-methyl-3-hydroxy-hexa-decanoyl-ACP hydro-lyase | 14-methyl-3-hydroxy-hexa-decanoyl-ACP => 14-methyl-trans-hexa-dec-2-enoyl-ACP + H2O | cytoplasm | 4.2.1.59 | - | -
14-methyl-trans-hexa-dec-2-enoyl-ACPNAD+ oxidoreductase (A-specific) | 14-methyl-trans-hexa-dec-2-enoyl-ACP + H+ + NADH => 14-methyl-hexa-decanoyl-ACP + NAD+ | cytoplasm | 1.3.1.9 | ERR2221280.contigs.RAST.CDS.20 | -
10-methyl-trans-undec-2-enoyl-ACPNAD+ oxidoreductase (A-specific) | 10-methyl-trans-undec-2-enoyl-ACP + H+ + NADH => 10-methyl-undecanoyl-ACP + NAD+ | cytoplasm | 1.3.1.9 | ERR2221280.contigs.RAST.CDS.20 | -
10-methyl-undecanoyl-ACPmalonyl-[acyl-carrier-protein] C-acyltransferase (decarboxylating) | 10-methyl-undecanoyl-ACP + H+ + Malonyl-[acyl-carrier protein] => 12-methyl-3-oxo-tridecanoyl-ACP + acyl carrier protein + CO2 | cytoplasm | 2.3.1.41 | ERR2221280.contigs.RAST.CDS.14 and (ERR2221280.contigs.RAST.CDS.10 or ERR2221280.contigs.RAST.CDS.969) | -
12-methyl-3-oxo-tridecanoyl-ACPNADP+ oxidoreductase | 12-methyl-3-oxo-tridecanoyl-ACP + H+ + NADPH <=> 12-methyl-3-hydroxy-tridecanoyl-ACP + NADP+ | cytoplasm | 1.1.1.100 | ERR2221280.contigs.RAST.CDS.1561 or ERR2221280.contigs.RAST.CDS.67 or ERR2221280.contigs.RAST.CDS.13 | -
12-methyl-trans-tridec-2-enoyl-ACPNAD+ oxidoreductase (A-specific) | 12-methyl-trans-tridec-2-enoyl-ACP + H+ + NADH => 12-methyl-tridecanoyl-ACP + NAD+ | cytoplasm | 1.3.1.9 | ERR2221280.contigs.RAST.CDS.20 | -
12-methyl-tridecanoyl-ACPmalonyl-[acyl-carrier-protein] C-acyltransferase (decarboxylating) | 12-methyl-tridecanoyl-ACP + H+ + Malonyl-[acyl-carrier protein] => 14-methyl-3-oxo-pentadecanoyl-ACP + acyl carrier protein + CO2 | cytoplasm | 2.3.1.41 | ERR2221280.contigs.RAST.CDS.14 and (ERR2221280.contigs.RAST.CDS.10 or ERR2221280.contigs.RAST.CDS.969) | -
14-methyl-3-oxo-pentadecanoyl-ACPNADP+ oxidoreductase | 14-methyl-3-oxo-pentadecanoyl-ACP + H+ + NADPH <=> 14-methyl-3-hydroxy-pentadecanoyl-ACP + NADP+ | cytoplasm | 1.1.1.100 | ERR2221280.contigs.RAST.CDS.1561 or ERR2221280.contigs.RAST.CDS.67 or ERR2221280.contigs.RAST.CDS.13 | -
14-methyl-trans-pentadec-2-enoyl-ACPNAD+ oxidoreductase (A-specific) | 14-methyl-trans-pentadec-2-enoyl-ACP + H+ + NADH => 14-methyl-pentadecanoyl-ACP + NAD+ | cytoplasm | 1.3.1.9 | ERR2221280.contigs.RAST.CDS.20 | -
4-methyl-trans-pent-2-enoyl-ACPNAD+ oxidoreductase (A-specific) | 4-methyl-trans-pent-2-enoyl-ACP + H+ + NADH => 4-methyl-pentanoyl-ACP + NAD+ | cytoplasm | 1.3.1.9 | ERR2221280.contigs.RAST.CDS.20 | -
4-methyl-pentanoyl-ACPmalonyl-[acyl-carrier-protein] C-acyltransferase (decarboxylating) | 4-methyl-pentanoyl-ACP + H+ + Malonyl-[acyl-carrier protein] => 6-methyl-3-oxo-heptanoyl-ACP + acyl carrier protein + CO2 | cytoplasm | 2.3.1.41 | ERR2221280.contigs.RAST.CDS.14 and (ERR2221280.contigs.RAST.CDS.969 or ERR2221280.contigs.RAST.CDS.10) | -
6-methyl-3-oxo-heptanoyl-ACPNADP+ oxidoreductase | 6-methyl-3-oxo-heptanoyl-ACP + H+ + NADPH <=> 6-methyl-3-hydroxy-heptanoyl-ACP + NADP+ | cytoplasm | 1.1.1.100 | ERR2221280.contigs.RAST.CDS.1561 or ERR2221280.contigs.RAST.CDS.67 or ERR2221280.contigs.RAST.CDS.13 | -
6-methyl-trans-hept-2-enoyl-ACPNAD+ oxidoreductase (A-specific) | 6-methyl-trans-hept-2-enoyl-ACP + H+ + NADH => 6-methyl-heptanoyl-ACP + NAD+ | cytoplasm | 1.3.1.9 | ERR2221280.contigs.RAST.CDS.20 | -
6-methyl-heptanoyl-ACPmalonyl-[acyl-carrier-protein] C-acyltransferase (decarboxylating) | 6-methyl-heptanoyl-ACP + H+ + Malonyl-[acyl-carrier protein] => 8-methyl-3-oxo-nonanoyl-ACP + acyl carrier protein + CO2 | cytoplasm | 2.3.1.41 | ERR2221280.contigs.RAST.CDS.14 and (ERR2221280.contigs.RAST.CDS.969 or ERR2221280.contigs.RAST.CDS.10) | -
8-methyl-3-oxo-nonanoyl-ACPNADP+ oxidoreductase | 8-methyl-3-oxo-nonanoyl-ACP + H+ + NADPH <=> 8-methyl-3-hydroxy-nonanoyl-ACP + NADP+ | cytoplasm | 1.1.1.100 | ERR2221280.contigs.RAST.CDS.1561 or ERR2221280.contigs.RAST.CDS.67 or ERR2221280.contigs.RAST.CDS.13 | -
8-methyl-trans-non-2-enoyl-ACPNAD+ oxidoreductase (A-specific) | 8-methyl-trans-non-2-enoyl-ACP + H+ + NADH => 8-methyl-nonanoyl-ACP + NAD+ | cytoplasm | 1.3.1.9 | ERR2221280.contigs.RAST.CDS.20 | -
8-methyl-nonanoyl-ACPmalonyl-[acyl-carrier-protein] C-acyltransferase (decarboxylating) | 8-methyl-nonanoyl-ACP + H+ + Malonyl-[acyl-carrier protein] => 10-methyl-3-oxo-undecanoyl-ACP + acyl carrier protein + CO2 | cytoplasm | 2.3.1.41 | (ERR2221280.contigs.RAST.CDS.10 or ERR2221280.contigs.RAST.CDS.969) and ERR2221280.contigs.RAST.CDS.14 | -
10-methyl-3-oxo-undecanoyl-ACPNADP+ oxidoreductase | 10-methyl-3-oxo-undecanoyl-ACP + H+ + NADPH <=> 10-methyl-3-hydroxy-undecanoyl-ACP + NADP+ | cytoplasm | 1.1.1.100 | ERR2221280.contigs.RAST.CDS.67 or ERR2221280.contigs.RAST.CDS.1561 or ERR2221280.contigs.RAST.CDS.13 | -
beta-ketoacyl-ACP synthase | Acetyl-ACP + H+ + Malonyl-[acyl-carrier protein] => acyl carrier protein + Acetoacetyl-ACP + CO2 | cytoplasm | 2.3.1.41 | ERR2221280.contigs.RAST.CDS.14 and (ERR2221280.contigs.RAST.CDS.969 or ERR2221280.contigs.RAST.CDS.10) | -
3-oxoacyl-[acyl-carrier-protein] reductase (n-C4:0) | Acetoacetyl-ACP + H+ + NADPH <=> (3R)-3-Hydroxyacyl-[acyl-carrier protein] + NADP+ | cytoplasm | 1.1.1.100 | ERR2221280.contigs.RAST.CDS.67 or ERR2221280.contigs.RAST.CDS.1561 or ERR2221280.contigs.RAST.CDS.13 | -
3-hydroxyacyl-[acyl-carrier-protein] dehydratase (n-C4:0) | (3R)-3-Hydroxyacyl-[acyl-carrier protein] => But-2-enoyl-[acyl-carrier protein] + H2O | cytoplasm | 4.2.1.59 | - | -
enoyl-[acyl-carrier-protein] reductase (NADH) (n-C4:0) | But-2-enoyl-[acyl-carrier protein] + H+ + NADH => Butyryl-ACP (n-C4:0ACP) + NAD+ | cytoplasm | 1.3.1.9 | ERR2221280.contigs.RAST.CDS.20 | -
3-oxoacyl-[acyl-carrier-protein] synthase (n-C6:0) | Butyryl-ACP (n-C4:0ACP) + H+ + Malonyl-[acyl-carrier protein] => 3-Oxohexanoyl-[acyl-carrier protein] + acyl carrier protein + CO2 | cytoplasm | 2.3.1.41 | ERR2221280.contigs.RAST.CDS.14 and (ERR2221280.contigs.RAST.CDS.969 or ERR2221280.contigs.RAST.CDS.10) | -
3-oxoacyl-[acyl-carrier-protein] reductase (n-C6:0) | 3-Oxohexanoyl-[acyl-carrier protein] + H+ + NADPH <=> (R)-3-Hydroxyhexanoyl-[acyl-carrier protein] + NADP+ | cytoplasm | 1.1.1.100 | ERR2221280.contigs.RAST.CDS.67 or ERR2221280.contigs.RAST.CDS.1561 or ERR2221280.contigs.RAST.CDS.13 | -
3-hydroxyacyl-[acyl-carrier-protein] dehydratase (n-C6:0) | (R)-3-Hydroxyhexanoyl-[acyl-carrier protein] => H2O + trans-Hex-2-enoyl-[acyl-carrier protein] | cytoplasm | 4.2.1.59 | - | -
enoyl-[acyl-carrier-protein] reductase (NADH) (n-C6:0) | H+ + NADH + trans-Hex-2-enoyl-[acyl-carrier protein] => Hexanoyl-ACP (n-C6:0ACP) + NAD+ | cytoplasm | 1.3.1.9 | ERR2221280.contigs.RAST.CDS.20 | -
3-oxoacyl-[acyl-carrier-protein] synthase (n-C8:0) | H+ + Hexanoyl-ACP (n-C6:0ACP) + Malonyl-[acyl-carrier protein] => 3-Oxooctanoyl-[acyl-carrier protein] + acyl carrier protein + CO2 | cytoplasm | 2.3.1.41 | ERR2221280.contigs.RAST.CDS.14 and (ERR2221280.contigs.RAST.CDS.10 or ERR2221280.contigs.RAST.CDS.969) | -
3-oxoacyl-[acyl-carrier-protein] reductase (n-C8:0) | 3-Oxooctanoyl-[acyl-carrier protein] + H+ + NADPH <=> (R)-3-Hydroxyoctanoyl-[acyl-carrier protein] + NADP+ | cytoplasm | 1.1.1.100 | ERR2221280.contigs.RAST.CDS.13 or ERR2221280.contigs.RAST.CDS.67 or ERR2221280.contigs.RAST.CDS.1561 | -
3-hydroxyacyl-[acyl-carrier-protein] dehydratase (n-C8:0) | (R)-3-Hydroxyoctanoyl-[acyl-carrier protein] => H2O + trans-Oct-2-enoyl-[acyl-carrier protein] | cytoplasm | 4.2.1.59 | - | -
enoyl-[acyl-carrier-protein] reductase (NADH) (n-C8:0) | H+ + NADH + trans-Oct-2-enoyl-[acyl-carrier protein] => NAD+ + Octanoyl-ACP (n-C8:0ACP) | cytoplasm | 1.3.1.9 | ERR2221280.contigs.RAST.CDS.20 | -
3-oxoacyl-[acyl-carrier-protein] synthase (n-C10:0) | H+ + Malonyl-[acyl-carrier protein] + Octanoyl-ACP (n-C8:0ACP) => 3-Oxodecanoyl-[acyl-carrier protein] + acyl carrier protein + CO2 | cytoplasm | 2.3.1.41 | ERR2221280.contigs.RAST.CDS.14 and (ERR2221280.contigs.RAST.CDS.969 or ERR2221280.contigs.RAST.CDS.10) | -
3-oxoacyl-[acyl-carrier-protein] reductase (n-C10:0) | 3-Oxodecanoyl-[acyl-carrier protein] + H+ + NADPH <=> (R)-3-Hydroxydecanoyl-[acyl-carrier protein] + NADP+ | cytoplasm | 1.1.1.100 | ERR2221280.contigs.RAST.CDS.13 or ERR2221280.contigs.RAST.CDS.67 or ERR2221280.contigs.RAST.CDS.1561 | -
3-hydroxyacyl-[acyl-carrier-protein] dehydratase (n-C10:0) | (R)-3-Hydroxydecanoyl-[acyl-carrier protein] => H2O + trans-Dec-2-enoyl-[acyl-carrier protein] | cytoplasm | 4.2.1.59 | - | -
enoyl-[acyl-carrier-protein] reductase (NADH) (n-C10:0) | H+ + NADH + trans-Dec-2-enoyl-[acyl-carrier protein] => Decanoyl-ACP (n-C10:0ACP) + NAD+ | cytoplasm | 1.3.1.9 | ERR2221280.contigs.RAST.CDS.20 | -
3-oxoacyl-[acyl-carrier-protein] synthase (n-C12:0) | Decanoyl-ACP (n-C10:0ACP) + H+ + Malonyl-[acyl-carrier protein] => 3-Oxododecanoyl-[acyl-carrier protein] + acyl carrier protein + CO2 | cytoplasm | 2.3.1.41 | ERR2221280.contigs.RAST.CDS.14 and (ERR2221280.contigs.RAST.CDS.969 or ERR2221280.contigs.RAST.CDS.10) | -
3-oxoacyl-[acyl-carrier-protein] reductase (n-C12:0) | 3-Oxododecanoyl-[acyl-carrier protein] + H+ + NADPH <=> (R)-3-Hydroxydodecanoyl-[acyl-carrier protein] + NADP+ | cytoplasm | 1.1.1.100 | ERR2221280.contigs.RAST.CDS.1561 or ERR2221280.contigs.RAST.CDS.67 or ERR2221280.contigs.RAST.CDS.13 | -
3-hydroxyacyl-[acyl-carrier-protein] dehydratase (n-C12:0) | (R)-3-Hydroxydodecanoyl-[acyl-carrier protein] => H2O + trans-Dodec-2-enoyl-[acyl-carrier protein] | cytoplasm | 4.2.1.59 | - | -
enoyl-[acyl-carrier-protein] reductase (NADH) (n-C12:0) | H+ + NADH + trans-Dodec-2-enoyl-[acyl-carrier protein] => Dodecanoyl-ACP (n-C12:0ACP) + NAD+ | cytoplasm | 1.3.1.9 | ERR2221280.contigs.RAST.CDS.20 | -
3-oxoacyl-[acyl-carrier-protein] synthase (n-C14:0) | Dodecanoyl-ACP (n-C12:0ACP) + H+ + Malonyl-[acyl-carrier protein] => 3-Oxotetradecanoyl-[acyl-carrier protein] + acyl carrier protein + CO2 | cytoplasm | 2.3.1.41 | ERR2221280.contigs.RAST.CDS.14 and (ERR2221280.contigs.RAST.CDS.10 or ERR2221280.contigs.RAST.CDS.969) | -
3-oxoacyl-[acyl-carrier-protein] reductase (n-C14:0) | 3-Oxotetradecanoyl-[acyl-carrier protein] + H+ + NADPH <=> (R)-3-Hydroxytetradecanoyl-[acyl-carrier protein] + NADP+ | cytoplasm | 1.1.1.100 | ERR2221280.contigs.RAST.CDS.1561 or ERR2221280.contigs.RAST.CDS.67 or ERR2221280.contigs.RAST.CDS.13 | -
3-hydroxyacyl-[acyl-carrier-protein] dehydratase (n-C14:0) | (R)-3-Hydroxytetradecanoyl-[acyl-carrier protein] => H2O + trans-Tetradec-2-enoyl-[acyl-carrier protein] | cytoplasm | 4.2.1.59 | - | -
enoyl-[acyl-carrier-protein] reductase (NADH) (n-C14:0) | H+ + NADH + trans-Tetradec-2-enoyl-[acyl-carrier protein] => Myristoyl-ACP (n-C14:0ACP) + NAD+ | cytoplasm | 1.3.1.9 | ERR2221280.contigs.RAST.CDS.20 | -
3-oxoacyl-[acyl-carrier-protein] synthase (n-C16:0) | H+ + Malonyl-[acyl-carrier protein] + Myristoyl-ACP (n-C14:0ACP) => 3-Oxohexadecanoyl-[acyl-carrier protein] + acyl carrier protein + CO2 | cytoplasm | 2.3.1.41 | (ERR2221280.contigs.RAST.CDS.969 or ERR2221280.contigs.RAST.CDS.10) and ERR2221280.contigs.RAST.CDS.14 | -
3-oxoacyl-[acyl-carrier-protein] reductase (n-C16:0) | 3-Oxohexadecanoyl-[acyl-carrier protein] + H+ + NADPH <=> R-3-hydroxypalmitoyl-[acyl-carrier protein] + NADP+ | cytoplasm | 1.1.1.100 | ERR2221280.contigs.RAST.CDS.13 or ERR2221280.contigs.RAST.CDS.1561 or ERR2221280.contigs.RAST.CDS.67 | -
3-hydroxyacyl-[acyl-carrier-protein] dehydratase (n-C16:0) | R-3-hydroxypalmitoyl-[acyl-carrier protein] => H2O + trans-Hexadec-2-enoyl-[acyl-carrier protein] | cytoplasm | 4.2.1.59 | - | -
enoyl-[acyl-carrier-protein] reductase (NADH) (n-C16:0) | H+ + NADH + trans-Hexadec-2-enoyl-[acyl-carrier protein] => NAD+ + Palmitoyl-ACP (n-C16:0ACP) | cytoplasm | 1.3.1.9 | ERR2221280.contigs.RAST.CDS.20 | -
3-oxoacyl-[acyl-carrier-protein] synthase (n-C18:0) | H+ + Malonyl-[acyl-carrier protein] + Palmitoyl-ACP (n-C16:0ACP) => 3-Oxooctadecanoyl-[acyl-carrier protein] + acyl carrier protein + CO2 | cytoplasm | 2.3.1.41 | ERR2221280.contigs.RAST.CDS.14 and (ERR2221280.contigs.RAST.CDS.10 or ERR2221280.contigs.RAST.CDS.969) | -
3-oxoacyl-[acyl-carrier-protein] reductase (n-C18:0) | 3-Oxooctadecanoyl-[acyl-carrier protein] + H+ + NADPH <=> (R)-3-Hydroxyoctadecanoyl-[acyl-carrier protein] + NADP+ | cytoplasm | 1.1.1.100 | ERR2221280.contigs.RAST.CDS.1561 or ERR2221280.contigs.RAST.CDS.67 or ERR2221280.contigs.RAST.CDS.13 | -
3-hydroxyacyl-[acyl-carrier-protein] dehydratase (n-C18:0) | (R)-3-Hydroxyoctadecanoyl-[acyl-carrier protein] => H2O + trans-octadec-2-enoyl-[acyl-carrier protein] | cytoplasm | 4.2.1.59 | - | -
enoyl-[acyl-carrier-protein] reductase (NADH) (n-C18:0) | H+ + NADH + trans-octadec-2-enoyl-[acyl-carrier protein] => NAD+ + Octadecanoyl-ACP (n-C18:0ACP) | cytoplasm | 1.3.1.9 | ERR2221280.contigs.RAST.CDS.20 | -

Genes: ERR2221280.contigs.RAST.CDS.13, ERR2221280.contigs.RAST.CDS.67, ERR2221280.contigs.RAST.CDS.1561, ERR2221280.contigs.RAST.CDS.14, ERR2221280.contigs.RAST.CDS.969, ERR2221280.contigs.RAST.CDS.10, ERR2221280.contigs.RAST.CDS.20

Subsystem: Fatty acid synthesis